Hexose metabolism in Streptomyces nodosus

Class: Carbohydrate metabolism. Proteins placed by automatic annotation (unreviewed entries).

Member: aldose 1-epimerase (EC 5.1.3.3). Genes: SNOD_11180 (A0A0B5DAD3)
  alpha-D-glucose = beta-D-glucose [RHEA:10264]
